7,8-dihydroneopterin triphosphate biosynthesis in Arcticibacterium luteifluviistationis

Class: Cofactor biosynthesis. Proteins placed by automatic annotation (unreviewed entries).

Sub-pathway: 7,8-dihydroneopterin triphosphate from GTP
Step 1 of 1: GTP cyclohydrolase I (EC 3.5.4.16). Genes: folE (DJ013_01670, A0A2Z4G792)
  GTP + H2O = 7,8-dihydroneopterin 3'-triphosphate + formate + H(+) [RHEA:17473]
